Selenocysteinyl-tRNA(Sec) biosynthesis in Paenibacillus taihuensis

Class: Aminoacyl-tRNA biosynthesis. Proteins placed by automatic annotation (unreviewed entries).

Sub-pathway: L-seryl-tRNA(Sec) from L-serine and tRNA(Sec)
Step 1 of 1: serine--tRNA ligase (EC 6.1.1.11). Genes: serS (A8990_1168, A0A3D9S112)
  tRNA(Sec) + L-serine + ATP = L-seryl-tRNA(Sec) + AMP + diphosphate + H(+) [RHEA:42580]
  tRNA(Ser) + L-serine + ATP = L-seryl-tRNA(Ser) + AMP + diphosphate + H(+) [RHEA:12292]
